Type III secretion system in Dermacoccus nishinomiyaensis M25

Genome GCF_000725405.1 (Actinomycetota); 1 of 37 orthologous groups present.

- MltE, Lytic murein transglycosylase or regulatory protein (may contain LysM/invasin domain), includes type III secretion system proteins IagB/IpgF/YsaH (COG0741): HX89_RS05955 (WP_051805798.1, 297 aa), HX89_RS14715 (WP_144694196.1, 220 aa)
Not found in this genome: FlgN (COG3418), LcrH (COG6021), LcrQ (COG6030), SctA (COG6009), SctB (COG6010), SctD (COG6011), SctE (COG5613), SctF (COG6012), SctG (COG3126), SctI (COG6013), SctJ (COG4669), SctK (COG6014), SctL (COG1317), SctN (COG1157), SctO (COG6015), SctP (COG6016), SctQ (COG1886), SctR (COG4790), SctS (COG4794), SctT (COG4791), SctU (COG4792), SctV (COG4789), SctW (COG6017), SycN (COG6023), TyeA (COG6024), YlqH (COG2257), YopE (COG6025), YopH (COG5599), YopM (COG4886), YopP (COG6026), YopR (COG6028), YopT (COG6029), YscB (COG6020), YscE (COG6019), YscG (COG6018), YscX (COG6022)
